Organism: Aegilops tauschii
Source: MapMan bin assignment (PLAZA 5.0)

Genes assigned to this bin (1):
- AET7Gv20467300

MapMan bin: Carbohydrate metabolism > plastidial glycolysis > phosphoglycerate mutase
Identifier: 3.12.6
Parent bin: Carbohydrate metabolism > plastidial glycolysis
